Multi-process regulation > phosphatidylinositol and inositol phosphate system
Eucalyptus grandis, MapMan bin assignment (PLAZA 5.0)

Identifier: 27.5
Parent bin: Multi-process regulation
Child terms with annotated genes: Multi-process regulation > phosphatidylinositol and inositol phosphate system > biosynthesis (37); Multi-process regulation > phosphatidylinositol and inositol phosphate system > degradation (35)

Multi-process regulation > phosphatidylinositol and inositol phosphate system > biosynthesis (37):
- Eucgr.F02197
- LOC104414192 (phosphatidylinositol 3-kinase, root isoform)
- LOC104424503 (phosphatidylinositol 4-kinase gamma 3)
- LOC104442181 (phosphatidylinositol 4-kinase gamma 4)
- LOC104449538 (putative 1-phosphatidylinositol-3-phosphate 5-kinase FAB1D)
- LOC104441665 (phosphatidylinositol 4-kinase gamma 4)
- LOC104452643 (phosphatidylinositol 4-kinase alpha 1)
- LOC104443532 (inositol-tetrakisphosphate 1-kinase 1)
- Eucgr.B01668
- LOC104453721 (putative 1-phosphatidylinositol-3-phosphate 5-kinase FAB1C)
- LOC104453869 (phosphatidylinositol 4-kinase gamma 7)
- LOC104425400 (phosphatidylinositol 4-kinase gamma 8)
- Eucgr.L02782
- LOC104422896 (1-phosphatidylinositol-3-phosphate 5-kinase FAB1B)
- LOC104419801 (inositol-tetrakisphosphate 1-kinase 3)
- LOC104418949 (probable CDP-diacylglycerol--inositol 3-phosphatidyltransferase 2)
- LOC104418130 (phosphatidylinositol 4-kinase beta 1)
- LOC104444168 (phosphatidylinositol 4-phosphate 5-kinase 4)
- LOC104419338 (inositol hexakisphosphate and diphosphoinositol-pentakisphosphate kinase VIP2)
- LOC104437951 (1-phosphatidylinositol-3-phosphate 5-kinase FAB1A)
- LOC104432285 (tafazzin homolog)
- LOC104415812 (inositol-3-phosphate synthase)
- LOC104453660 (protein VAC14 homolog)
- LOC104426784 (inositol polyphosphate multikinase beta)
- LOC104442035 (inositol-tetrakisphosphate 1-kinase 1)
- LOC104438996 (phosphatidylinositol 4-phosphate 5-kinase 9)
- LOC104422054 (phosphatidylinositol 4-kinase gamma 7)
- LOC104455721 (inositol 1,3,4-trisphosphate 5/6-kinase 4)
- Eucgr.G00381
- LOC104450470 (phosphatidylinositol 4-phosphate 5-kinase 1)
- LOC104422556 (inositol hexakisphosphate and diphosphoinositol-pentakisphosphate kinase VIP2)
- LOC104426783 (inositol polyphosphate multikinase beta)
- LOC104419961 (phosphatidylinositol 4-phosphate 5-kinase 7)
- LOC104448999 (inositol-pentakisphosphate 2-kinase)
- LOC104454538 (phosphatidylinositol 4-phosphate 5-kinase 6)
- LOC104421866 (phosphatidylinositol 4-phosphate 5-kinase 6)
- LOC104429739 (phosphatidylinositol 3-kinase, root isoform)

Multi-process regulation > phosphatidylinositol and inositol phosphate system > degradation (35):
- LOC104421075 (phosphoinositide phospholipase C 2)
- LOC104433010 (type IV inositol polyphosphate 5-phosphatase 9)
- LOC104423633 (phosphatidylinositol 3,4,5-trisphosphate 3-phosphatase and protein-tyrosine-phosphatase PTEN1)
- LOC104445626 (inositol-phosphate phosphatase)
- LOC104421076 (phosphoinositide phospholipase C 2)
- LOC104422368 (phosphoinositide phospholipase C 2)
- LOC104453155 (phosphatidylinositol 3,4,5-trisphosphate 3-phosphatase and protein-tyrosine-phosphatase PTEN2A)
- LOC104416004 (type IV inositol polyphosphate 5-phosphatase 11)
- LOC104455827 (type I inositol polyphosphate 5-phosphatase 12)
- LOC104437959 (phosphoinositide phosphatase SAC3)
- LOC104443574 (type I inositol polyphosphate 5-phosphatase 2)
- LOC104419508 (phosphoinositide phosphatase SAC2)
- LOC104421745 (phosphatidylinositol-3-phosphatase myotubularin-1)
- LOC104418114 (SAL1 phosphatase)
- LOC104422367 (phosphoinositide phospholipase C 2)
- LOC104422365 (phosphoinositide phospholipase C 2)
- LOC104419580 (phosphoinositide phosphatase SAC6)
- LOC104449579 (type IV inositol polyphosphate 5-phosphatase 3)
- LOC104422575 (type IV inositol polyphosphate 5-phosphatase 7)
- LOC104421083 (phosphoinositide phospholipase C 6)
- LOC104414771 (type IV inositol polyphosphate 5-phosphatase 7)
- LOC104427013 (type II inositol polyphosphate 5-phosphatase 15)
- LOC104418508 (phosphatidylinositol 3,4,5-trisphosphate 3-phosphatase and protein-tyrosine-phosphatase PTEN2A)
- LOC104449849 (phosphatidylinositol-3-phosphatase SAC1)
- Eucgr.L01232
- LOC104426645 (type IV inositol polyphosphate 5-phosphatase 7)
- LOC104453633 (type IV inositol polyphosphate 5-phosphatase 9)
- LOC104432644 (phosphoinositide phospholipase C 4)
- Eucgr.L00012
- LOC104444597 (phosphatase IMPL1, chloroplastic)
- LOC104421178 (type I inositol polyphosphate 5-phosphatase 10)
- LOC104426372 (phosphoinositide phosphatase SAC8)
- LOC104454389 (phosphoinositide phospholipase C 2)
- LOC104420241 (type I inositol polyphosphate 5-phosphatase 5)
- LOC104422902 (phosphoinositide phosphatase SAC2)
